Organism: Sus scrofa

Inferred computationally, by protein orthology, from the curated human pathway; names of forms and residue numbers follow that pathway's proteins.

Steps in order:

Step 1. Activin A,AB,B binds Activin Receptor ACVR2A,B:ACVR1B
Inputs: Activin A,AB,B [extracellular region] + 2 ACVR2A,B [plasma membrane] + 2 ACVR1B [plasma membrane]
Outputs: Activin A,AB,B:ACVR2A,B:ACVR1B [plasma membrane]
Negative regulators: INHIBIN-A:TGFBR3:ACVR2A [plasma membrane]
Where:
  Activin A,AB,B = any of INHBA dimer, INHBA:INHBB, INHBB dimer
  INHBA dimer = complex of 2 INHBA
  INHBA:INHBB = complex of INHBB, INHBA
  INHBB dimer = complex of 2 INHBB
  ACVR2A,B = any of ACVR2A, ACVR2B
  Activin A,AB,B:ACVR2A,B:ACVR1B = complex of Activin A,AB,B, 2 ACVR2A,B, 2 ACVR1B
  INHIBIN-A:TGFBR3:ACVR2A = complex of INHIBIN-A:TGFBR3, ACVR2A
  INHIBIN-A:TGFBR3 = complex of INHIBIN-A, TGFBR3
  INHIBIN-A = complex of INHA, INHBA
Evidence (PubMed): 11117535, 8196624, 9032295, 12493742, 10746731, 8622651
Leads to: step 2

Step 2. ACVR2A,B (ActRIIA,B) phosphorylates ACVR1B (ActRIB, ALK4) in response to Activin
Inputs: Activin A,AB,B:ACVR2A,B:ACVR1B [plasma membrane] + 12 ATP [cytosol]
Outputs: 12 ADP [cytosol] + Activin A,AB,B:ACVR2A,B:p-ACVR1B [plasma membrane]
Catalysed by: Activin A,AB,B:ACVR2A,B:ACVR1B [plasma membrane], protein serine/threonine kinase activity (active unit: ACVR2A,B) (EC 2.7.11.-)
Where:
  Activin A,AB,B:ACVR2A,B:p-ACVR1B = complex of Activin A,AB,B, 2 p-4S,T188,T206-ACVR1B, 2 ACVR2A,B
  p-4S,T188,T206-ACVR1B: with O-phospho-L-serine at 187, O-phospho-L-threonine at 188, O-phospho-L-serine at 189, O-phospho-L-serine at 191, O-phospho-L-serine at 193, O-phospho-L-threonine at 206
Evidence (PubMed): 8721982, 11117535, 9459292, 15123686, 8622651
Leads to: step 3

Step 3. Phosphorylation of SMAD2,3 by Activin:Activin Receptor
Inputs: SMAD3 + 2 ATP
Outputs: 2 ADP + p-S423,S425-SMAD3
Takes place in: cytosol
Catalysed by: Activin:ACVR2A,B:p-ACVR1B,C [plasma membrane], protein serine/threonine kinase activity (active unit: p-ACVR1B,C) (EC 2.7.11.-)
Where:
  p-S423,S425-SMAD3: with O-phospho-L-serine at 423, O-phospho-L-serine at 425
  Activin:ACVR2A,B:p-ACVR1B,C = any of Activin A,AB,B:ACVR2A,B:p-ACVR1B, Activin AB,B:ACVR2A,B:p-ACVR1C
  Activin AB,B:ACVR2A,B:p-ACVR1C = complex of 2 ACVR2A,B, Activin AB,B, 2 p-T175,S177,S179,S181,T194-ACVR1C
  Activin AB,B = any of INHBA:INHBB, INHBB dimer
  p-T175,S177,S179,S181,T194-ACVR1C: with O-phospho-L-threonine at 194, O-phospho-L-threonine at 175, O-phospho-L-serine at 177, O-phospho-L-serine at 179, O-phospho-L-serine at 181
Evidence (PubMed): 18166170, 17906079, 18951876, 15087470, 16140969
Leads to: step 4

Step 4. Phosphorylated SMAD2 and SMAD3 form a complex with SMAD4
Inputs: 3 p-S423,S425-SMAD3 + 3 SMAD4
Outputs: p-2S-SMAD3:p-2S-SMAD3:SMAD4
Takes place in: cytosol
Where:
  p-2S-SMAD3:p-2S-SMAD3:SMAD4 = complex of 2 p-S423,S425-SMAD3, SMAD4
Evidence (PubMed): 11779503, 15350224, 11779505, 9670020, 17272273, 9311995
Follows, from another pathway: Phosphorylated SMAD2/3 dissociates from TGFBR
Leads to: step 5
Leads on, in another pathway, to: WWTR1 binds SMAD2/3:SMAD4 heterotrimer

Step 5. The SMAD2/3:SMAD4 complex transfers to the nucleus
Inputs: p-2S-SMAD3:p-2S-SMAD3:SMAD4 [cytosol]
Outputs: p-2S-SMAD3:p-2S-SMAD3:SMAD4 [nucleoplasm]
Negative regulators: p-ERK dimer [cytosol]
Where:
  p-ERK dimer = any of p-T202, Y204 MAPK3 dimer, p-T185,Y187 MAPK1 dimer
  p-T202, Y204 MAPK3 dimer = complex of 2 p-T202,Y204-MAPK3
  p-T202,Y204-MAPK3: with O-phospho-L-threonine at 202, O4'-phospho-L-tyrosine at 204
  p-T185,Y187 MAPK1 dimer = complex of 2 p-T185,Y187-MAPK1
  p-T185,Y187-MAPK1: with O-phospho-L-threonine at 185, O4'-phospho-L-tyrosine at 187
Evidence (PubMed): 12592392, 16260601, 10934479, 10197981, 20694664, 11294908, 19114992
Leads on, in another pathway, to: MEN1 binds SMAD2/3:SMAD4 heterotrimer; PPM1A protein phosphatase binds phosphorylated SMAD2/3; SMAD2/3:SMAD4 heterotrimer forms a complex with RBL1, E2F4/5 and DP1/2; SKI/SKIL binds SMAD complex, suppressing TGF-beta signaling; PARP1 binds SMAD2/3:SMAD4 heterotrimer; Phosphorylation of SMAD2 and SMAD3 linker regions by CDK8 or CDK9; TRIM33 (Ectodermin) binds SMAD heterotrimer in the nucleus; FOXO1,FOXO3,FOXO4 bind p-2S-SMAD2/3:SMAD4; TGIF recruits HDAC1 to SMAD2/3:SMAD4 heterotrimer; Ubiquitin-dependent degradation of the SMAD complex terminates TGF-beta signaling; RUNX3 binds SMAD3 and SMAD4; Phospho R-SMAD(SMAD2/3):CO-SMAD(SMAD4):FOXO3 binds FoxO3a-binding elements; SMAD2/3:SMAD4 heterotrimer binds SP1

Members (sub-pathways included) (13): ACVR1B, ACVR1C, ACVR2A, ACVR2B, FST, INHA, INHBA, INHBB, MAPK1, MAPK3, SMAD3, SMAD4, TGFBR3

Name of the pathway: Signaling by Activin
Reactome R-SSC-1502540

Part of: Signaling by TGFB family members
Sub-pathways:
- Antagonism of Activin by Follistatin

Evidence (PubMed): 8721982, 16636301, 22651914, 8622651